MapMan bin: RNA processing > organelle machinery > RNA modification > C-to-U RNA editing > PPR-type RNA editing factor activities > RNA editing factor (PDM2)
Species: Petunia axillaris
Database: MapMan bin assignment (PLAZA 5.0)
Identifier: 16.11.3.3.4.60
Parent bin: RNA processing > organelle machinery > RNA modification > C-to-U RNA editing > PPR-type RNA editing factor activities

Genes assigned to this bin (1):
- Peaxi162Scf00152g01436
